A KEGG organism pathway
Organism: Tessaracoccus sp. T2.5-30 (Prokaryotes > Bacteria > Actinomycetota > Tessaracoccus)
Genes are placed on KEGG's reference pathway by orthology. The organism may not use every step.

Genes
* BKM78_12030: DNA-directed RNA polymerase subunit beta [K03043; EC 2.7.7.6]
* BKM78_12035: DNA-directed RNA polymerase subunit beta' [K03046; EC 2.7.7.6]
* BKM78_12320: DNA-directed RNA polymerase subunit alpha [K03040; EC 2.7.7.6]
* BKM78_00850: DNA-directed RNA polymerase subunit omega [K03060; EC 2.7.7.6]

This pathway is RNA polymerase - Tessaracoccus sp. T2.5-30.
KEGG pathway tez03020
Class: Genetic Information Processing > Transcription
